Lipoprotein biosynthesis (signal peptide cleavage) in Pisciglobus halotolerans

Class: Protein modification. Proteins placed by automatic annotation (unreviewed entries).

Other members. Genes: lspA (SAMN04489868_10543, A0A1I3BB71)
